Oxidative phosphorylation in Rhodovulum steppense

Class: Energy metabolism. Proteins placed by automatic annotation (unreviewed entries).

Member: cytochrome-c oxidase (EC 7.1.1.9). Genes: EV216_10654 (A0A4V2R4U2)
  4 Fe(II)-[cytochrome c] + O2 + 8 H(+)(in) = 4 Fe(III)-[cytochrome c] + 2 H2O + 4 H(+)(out) [RHEA:11436]
Other members. Genes: EV216_10657 (A0A4R1YXK7)
